L-methionine biosynthesis via de novo pathway in Martinezella leucaenae

Class: Amino-acid biosynthesis. Proteins placed by automatic annotation (unreviewed entries).

Sub-pathway: L-homocysteine from O-succinyl-L-homoserine
Step 1 of 1. Genes: metZ (GGE60_001509, A0A7W7EJ46)
  O-succinyl-L-homoserine + hydrogen sulfide = L-homocysteine + succinate [RHEA:27826]

Sub-pathway: L-homoserine from L-aspartate
Step 1 of 3: aspartate kinase (EC 2.7.2.4). Genes: GGE60_005628 (A0A7W7A024)
  L-aspartate + ATP = 4-phospho-L-aspartate + ADP [RHEA:23776]
Step 2 of 3: aspartate-semialdehyde dehydrogenase (EC 1.2.1.11). Genes: asd (GGE60_004512, A0A7W7ELZ4)
  L-aspartate 4-semialdehyde + phosphate + NADP(+) = 4-phospho-L-aspartate + NADPH + H(+) [RHEA:24284]

Sub-pathway: L-methionine from L-homocysteine (MetH route)
Step 1 of 1: methionine synthase (EC 2.1.1.13). Genes: GGE60_003328 (A0A7W6ZV50)
  (6S)-5-methyl-5,6,7,8-tetrahydrofolate + L-homocysteine = (6S)-5,6,7,8-tetrahydrofolate + L-methionine [RHEA:11172]

Sub-pathway: O-acetyl-L-homoserine from L-homoserine
Step 1 of 1: homoserine O-acetyltransferase (EC 2.3.1.31). Genes: metAA (GGE60_002016, A0A7W6ZSU4)
  L-homoserine + acetyl-CoA = O-acetyl-L-homoserine + CoA [RHEA:13701]

Not placed at a step:
Other members. Genes: GGE60_004754 (A0A7W6ZXL0)
